Organism: Neoundibacterium piscinae. Proteins placed by automatic annotation (unreviewed entries).

Other members. Genes: cobA (EJG51_006950, A0A6M4A8F8)

Pathway: siroheme biosynthesis (porphyrin-containing compound metabolism) in Neoundibacterium piscinae.
